# Ascorbate and aldarate metabolism - Haloferax denitrificans MBLA0123
KEGG pathway hdr00053
Organism: Haloferax denitrificans MBLA0123
The steps and any description are KEGG's general ones. This genome's genes are matched to them by orthology.
Only part of this genome's gene assignments is listed here.
Class: Metabolism > Carbohydrate metabolism

Reactions:
* UDP-glucose => UDP-glucuronate. UDP-glucose + H2O + 2 NAD+ <=> UDP-glucuronate + 2 NADH + 2 H+ (R00286, EC 1.1.1.22). Catalysed by UDPglucose 6-dehydrogenase: aglM (ACOZ39_06780).
